developmental and epileptic encephalopathy 99
Mus musculus, Rat Genome Database disease ontology annotations

A developmental and epileptic encephalopathy characterized by onset of seizures in early childhood that has material basis in heterozygous mutation in the ATP1A3 gene on chromosome 19q13.

Identifier: DOID:0070385
Synonyms: DEE99; early infantile epileptic encephalopathy 99
Parent terms: is a autosomal dominant disease; is a developmental and epileptic encephalopathy
Evidence codes: ISO sequence orthology

Genes annotated directly (1):
- Atp1a3 (ATPase, Na+/K+ transporting, alpha 3 polypeptide): ISO from OMIM; ISO from ClinVar PMID:15260953
